Organism: Sporomusa malonica. Proteins placed by automatic annotation (unreviewed entries).

Sub-pathway: CMP-3-deoxy-D-manno-octulosonate from 3-deoxy-D-manno-octulosonate and CTP
Step 1 of 1: 3-deoxy-manno-octulosonate cytidylyltransferase (EC 2.7.7.38). Genes: kdsB (SAMN04488500_102122, A0A1W1YRH5)
  3-deoxy-alpha-D-manno-oct-2-ulosonate + CTP = CMP-3-deoxy-beta-D-manno-octulosonate + diphosphate [RHEA:23448]

Pathway: CMP-3-deoxy-D-manno-octulosonate biosynthesis (nucleotide-sugar biosynthesis) in Sporomusa malonica.
